Histidine metabolism in Methylobacterium nodulans ORS 2060
Subsystem of EMBL GEMs Methylobacterium nodulans ORS 2060, a genome-scale metabolic model of Methylobacterium nodulans ORS 2060. It holds 14 reactions and 16 genes.
The model file names no subsystems; reactions are grouped by the subsystem or pathway that their identifiers have in BiGG, VMH, KEGG or MetaCyc, so a group may be only a fragment of its pathway.

reaction | equation | compartment | EC | gene rule | PMID
HISTP: Histidinol-phosphatase | H2O + L-Histidinol phosphate → L-Histidinol + Phosphate | cytosol | 3.1.3.15 | WP_015933580.1 or WP_015933823.1 | -
HISTD: Histidinol dehydrogenase | H2O + L-Histidinol + 2 NAD+ → 3 H+ + L-Histidine + 2 NADH | cytosol | 1.1.1.23 | WP_015930791.1 or WP_015931287.1 | -
HISDr: Histidase r | L-Histidine → Ammonium + Urocanate | cytosol | 4.3.1.3 | WP_015927744.1 or WP_015933053.1 | -
URCN: Urocanase | H2O + Urocanate → 4-Imidazolone-5-propanoate | cytosol | 4.2.1.49 | WP_015927742.1 | -
IZPN: Imidazolonepropionase | H2O + 4-Imidazolone-5-propanoate → H+ + N-Formimidoyl-L-glutamate | cytosol | 3.5.2.7 | WP_015927745.1 | -
FORGLUIH | 2 H+ + H2O + N-Formimidoyl-L-glutamate → Ammonia + N-Formyl-L-glutamate | cytosol | 3.5.3.13 | WP_015927816.1 | -
NFORGLUAH: N-Formyl-L-glutamate amidohydrolase | H2O + N-Formyl-L-glutamate → Formate + L-Glutamate + 2 H+ | cytosol | 3.5.1.68 | WP_015927743.1 | -
PRPPS: Phosphoribosylpyrophosphate synthetase | ATP + Alpha-D-Ribose 5-phosphate ⇌ AMP + H+ + 5-Phospho-alpha-D-ribose 1-diphosphate | cytosol | 2.7.6.1 | WP_015932949.1 | -
ATPPRT: ATP phosphoribosyltransferase | ATP + 5-Phospho-alpha-D-ribose 1-diphosphate → Diphosphate + 1-(5-Phosphoribosyl)-ATP | cytosol | 2.4.2.17 | - | -
PRATPP: Phosphoribosyl-ATP pyrophosphatase | H2O + 1-(5-Phosphoribosyl)-ATP → H+ + Diphosphate + 1-(5-Phosphoribosyl)-AMP | cytosol | 3.6.1.31 | WP_015933477.1 or WP_015933818.1 | -
PRAMPC: Phosphoribosyl-AMP cyclohydrolase | H2O + 1-(5-Phosphoribosyl)-AMP → 1-(5-Phosphoribosyl)-5-[(5-phosphoribosylamino)methylideneamino]imidazole-4-carboxamide | cytosol | 3.5.4.19 | WP_015933477.1 or WP_015933818.1 | -
PRMICI: 1-(5-phosphoribosyl)-5-[(5-phosphoribosylamino)methylideneamino)imidazole-4-carboxamide isomerase | 1-(5-Phosphoribosyl)-5-[(5-phosphoribosylamino)methylideneamino]imidazole-4-carboxamide ⇌ 5-[(5-phospho-1-deoxyribulos-1-ylamino)methylideneamino]-1-(5-phosphoribosyl)imidazole-4-carboxamide | cytosol | 5.3.1.16 | WP_043752967.1 | -
IG3PS: Imidazole-glycerol-3-phosphate synthase | L-Glutamine + 5-[(5-phospho-1-deoxyribulos-1-ylamino)methylideneamino]-1-(5-phosphoribosyl)imidazole-4-carboxamide → 5-Amino-1-(5-Phospho-D-ribosyl)imidazole-4-carboxamide + D-erythro-1-(Imidazol-4-yl)glycerol 3-phosphate + L-Glutamate + H+ | cytosol | 4.1.3.- | WP_015933819.1 and WP_015933821.1 | -
IGPDH: Imidazoleglycerol-phosphate dehydratase | D-erythro-1-(Imidazol-4-yl)glycerol 3-phosphate → H2O + 3-(Imidazol-4-yl)-2-oxopropyl phosphate | cytosol | 4.2.1.19 | WP_015933823.1 | -

Genes: WP_015927816.1, WP_015927744.1, WP_015933053.1, WP_015930791.1, WP_015931287.1, WP_015933580.1, WP_015933823.1, WP_015933819.1, WP_015933821.1, WP_015927745.1, WP_015927743.1, WP_015933477.1, WP_015933818.1, WP_043752967.1, WP_015932949.1, WP_015927742.1